One subsystem of ecModel_batch_improved (Yeast-Species-GEMs, ec_Lachancea_fermentati_GEM), a genome-scale metabolic model of Lachancea fermentati: 32 reactions and 12 genes.

1. serine palmitotransferase, EC 2.3.1.50
   L-serine + palmitoyl-CoA => 3-ketosphinganine + carbon dioxide + coenzyme A  (endoplasmic reticulum)
   Genes: (A0A1G4MCM8_LACFM and A0A1G4MKB9_LACFM and A0A1G4ME38_LACFM) or (A0A1G4MKB9_LACFM and A0A1G4ME38_LACFM)

2. PI 3-P phosphatase (1-16:0, 2-16:1), cytoplasm, EC 3.1.3.-, 3.1.3.36, 3.1.3.64
   H2O + 1-phosphatidyl-1D-myo-inositol 3-phosphate (1-16:0, 2-16:1) => phosphate + 1-phosphatidyl-1D-myo-inositol (1-16:0, 2-16:1)  (cytoplasm)
   Genes: A0A1G4MHU3_LACFM or A0A1G4MIP0_LACFM or A0A1G4MFB9_LACFM

3. PI 3-P phosphatase (1-16:1, 2-16:1), cytoplasm, EC 3.1.3.-, 3.1.3.36, 3.1.3.64
   H2O + 1-phosphatidyl-1D-myo-inositol 3-phosphate (1-16:1, 2-16:1) => phosphate + 1-phosphatidyl-1D-myo-inositol (1-16:1, 2-16:1)  (cytoplasm)
   Genes: A0A1G4MHU3_LACFM or A0A1G4MIP0_LACFM or A0A1G4MFB9_LACFM

4. PI 3-P phosphatase (1-18:0, 2-16:1), cytoplasm, EC 3.1.3.-, 3.1.3.36, 3.1.3.64
   H2O + 1-phosphatidyl-1D-myo-inositol 3-phosphate (1-18:0, 2-16:1) => phosphate + 1-phosphatidyl-1D-myo-inositol (1-18:0, 2-16:1)  (cytoplasm)
   Genes: A0A1G4MHU3_LACFM or A0A1G4MIP0_LACFM or A0A1G4MFB9_LACFM

5. PI 3-P phosphatase (1-18:1, 2-16:1), cytoplasm, EC 3.1.3.-, 3.1.3.36, 3.1.3.64
   H2O + 1-phosphatidyl-1D-myo-inositol 3-phosphate (1-18:1, 2-16:1) => phosphate + 1-phosphatidyl-1D-myo-inositol (1-18:1, 2-16:1)  (cytoplasm)
   Genes: A0A1G4MHU3_LACFM or A0A1G4MIP0_LACFM or A0A1G4MFB9_LACFM

6. PI 3-P phosphatase (1-16:0, 2-18:1), cytoplasm, EC 3.1.3.-, 3.1.3.36, 3.1.3.64
   H2O + 1-phosphatidyl-1D-myo-inositol 3-phosphate (1-16:0, 2-18:1) => phosphate + 1-phosphatidyl-1D-myo-inositol (1-16:0, 2-18:1)  (cytoplasm)
   Genes: A0A1G4MHU3_LACFM or A0A1G4MIP0_LACFM or A0A1G4MFB9_LACFM

7. PI 3-P phosphatase (1-16:1, 2-18:1), cytoplasm, EC 3.1.3.-, 3.1.3.36, 3.1.3.64
   H2O + 1-phosphatidyl-1D-myo-inositol 3-phosphate (1-16:1, 2-18:1) => phosphate + 1-phosphatidyl-1D-myo-inositol (1-16:1, 2-18:1)  (cytoplasm)
   Genes: A0A1G4MHU3_LACFM or A0A1G4MIP0_LACFM or A0A1G4MFB9_LACFM

8. PI 3-P phosphatase (1-18:0, 2-18:1), cytoplasm, EC 3.1.3.-, 3.1.3.36, 3.1.3.64
   H2O + 1-phosphatidyl-1D-myo-inositol 3-phosphate (1-18:0, 2-18:1) => phosphate + 1-phosphatidyl-1D-myo-inositol (1-18:0, 2-18:1)  (cytoplasm)
   Genes: A0A1G4MHU3_LACFM or A0A1G4MIP0_LACFM or A0A1G4MFB9_LACFM

9. PI 3-P phosphatase (1-18:1, 2-18:1), cytoplasm, EC 3.1.3.-, 3.1.3.36, 3.1.3.64
   H2O + 1-phosphatidyl-1D-myo-inositol 3-phosphate (1-18:1, 2-18:1) => phosphate + 1-phosphatidyl-1D-myo-inositol (1-18:1, 2-18:1)  (cytoplasm)
   Genes: A0A1G4MHU3_LACFM or A0A1G4MIP0_LACFM or A0A1G4MFB9_LACFM

10. L-aspartate transport
   H+ [vacuole] + L-asparagine [vacuole] => H+ [cytoplasm] + L-asparagine [cytoplasm]
   Genes: A0A1G4M701_LACFM or A0A1G4MFB8_LACFM

11. L-glutamine transport
   H+ [vacuole] + L-glutamine [vacuole] => H+ [cytoplasm] + L-glutamine [cytoplasm]
   Genes: A0A1G4M701_LACFM or A0A1G4MFB8_LACFM

12. 4PP-IP5 pyrophosphorylation to 4,5-PP2-IP4 (No1)
   4-diphospho-1D-myo-inositol pentakisphosphate + ATP + 2 H+ + 7.8468e-07 prot_A0A1G4MCW2 => 4,5-bis(diphospho)-1D-myo-inositol tetrakisphosphate + ADP + H2O  (cytoplasm)
   Genes: A0A1G4MCW2_LACFM

13. 5-diphosphoinositol-1,2,3,4,6-pentakisphosphate synthase (No1)
   ATP + H+ + myo-inositol hexakisphosphate + 7.8468e-07 prot_A0A1G4MCW2 => 5-diphospho-1D-myo-inositol pentakisphosphate + ADP  (cytoplasm)
   Genes: A0A1G4MCW2_LACFM

14. 6PP-IP5 pyrophosphorylation to 5,6-PP2-IP4 (No1)
   6-diphospho-1D-myo-inositol pentakisphosphate + ATP + 2 H+ + 7.8468e-07 prot_A0A1G4MCW2 => 5,6-bis(diphospho)-1D-myo-inositol tetrakisphosphate + ADP + H2O  (cytoplasm)
   Genes: A0A1G4MCW2_LACFM

15. diphosphoinositol-1,3,4,6-tetrakisphosphate synthase (No1)
   ATP + 5 H+ + myo-inositol 1,3,4,5,6-pentakisphosphate + 2 phosphate + 7.8468e-07 prot_A0A1G4MCW2 => 5,6-bis(diphospho)-1D-myo-inositol tetrakisphosphate + ADP + 2 H2O  (cytoplasm)
   Genes: A0A1G4MCW2_LACFM

16. phosphatidylinositol 3-kinase (1-16:0, 2-16:1), vacuolar membrane (No1)
   1-phosphatidyl-1D-myo-inositol (1-16:0, 2-16:1) [vacuolar membrane] + ATP [vacuolar membrane] + 0.00035088 prot_A0A1G4MIP2 [cytoplasm] + 0.00035088 prot_A0A1G4MJR0 [cytoplasm] => H+ [vacuolar membrane] + ADP [vacuolar membrane] + 1-phosphatidyl-1D-myo-inositol 3-phosphate (1-16:0, 2-16:1) [vacuolar membrane]
   Genes: A0A1G4MIP2_LACFM and A0A1G4MJR0_LACFM

17. phosphatidylinositol 3-kinase (1-16:1, 2-16:1), vacuolar membrane (No1)
   ATP [vacuolar membrane] + 1-phosphatidyl-1D-myo-inositol (1-16:1, 2-16:1) [vacuolar membrane] + 0.00035088 prot_A0A1G4MIP2 [cytoplasm] + 0.00035088 prot_A0A1G4MJR0 [cytoplasm] => H+ [vacuolar membrane] + ADP [vacuolar membrane] + 1-phosphatidyl-1D-myo-inositol 3-phosphate (1-16:1, 2-16:1) [vacuolar membrane]
   Genes: A0A1G4MIP2_LACFM and A0A1G4MJR0_LACFM

18. phosphatidylinositol 3-kinase (1-18:0, 2-16:1), vacuolar membrane (No1)
   ATP [vacuolar membrane] + 1-phosphatidyl-1D-myo-inositol (1-18:0, 2-16:1) [vacuolar membrane] + 0.00035088 prot_A0A1G4MIP2 [cytoplasm] + 0.00035088 prot_A0A1G4MJR0 [cytoplasm] => H+ [vacuolar membrane] + ADP [vacuolar membrane] + 1-phosphatidyl-1D-myo-inositol 3-phosphate (1-18:0, 2-16:1) [vacuolar membrane]
   Genes: A0A1G4MIP2_LACFM and A0A1G4MJR0_LACFM

19. phosphatidylinositol 3-kinase (1-18:1, 2-16:1), vacuolar membrane (No1)
   ATP [vacuolar membrane] + 1-phosphatidyl-1D-myo-inositol (1-18:1, 2-16:1) [vacuolar membrane] + 0.00035088 prot_A0A1G4MIP2 [cytoplasm] + 0.00035088 prot_A0A1G4MJR0 [cytoplasm] => H+ [vacuolar membrane] + ADP [vacuolar membrane] + 1-phosphatidyl-1D-myo-inositol 3-phosphate (1-18:1, 2-16:1) [vacuolar membrane]
   Genes: A0A1G4MIP2_LACFM and A0A1G4MJR0_LACFM

20. phosphatidylinositol 3-kinase (1-16:0, 2-18:1), vacuolar membrane (No1)
   ATP [vacuolar membrane] + 1-phosphatidyl-1D-myo-inositol (1-16:0, 2-18:1) [vacuolar membrane] + 0.00035088 prot_A0A1G4MIP2 [cytoplasm] + 0.00035088 prot_A0A1G4MJR0 [cytoplasm] => H+ [vacuolar membrane] + ADP [vacuolar membrane] + 1-phosphatidyl-1D-myo-inositol 3-phosphate (1-16:0, 2-18:1) [vacuolar membrane]
   Genes: A0A1G4MIP2_LACFM and A0A1G4MJR0_LACFM

21. phosphatidylinositol 3-kinase (1-16:1, 2-18:1), vacuolar membrane (No1)
   ATP [vacuolar membrane] + 1-phosphatidyl-1D-myo-inositol (1-16:1, 2-18:1) [vacuolar membrane] + 0.00035088 prot_A0A1G4MIP2 [cytoplasm] + 0.00035088 prot_A0A1G4MJR0 [cytoplasm] => H+ [vacuolar membrane] + ADP [vacuolar membrane] + 1-phosphatidyl-1D-myo-inositol 3-phosphate (1-16:1, 2-18:1) [vacuolar membrane]
   Genes: A0A1G4MIP2_LACFM and A0A1G4MJR0_LACFM

22. phosphatidylinositol 3-kinase (1-18:0, 2-18:1), vacuolar membrane (No1)
   ATP [vacuolar membrane] + 1-phosphatidyl-1D-myo-inositol (1-18:0, 2-18:1) [vacuolar membrane] + 0.00035088 prot_A0A1G4MIP2 [cytoplasm] + 0.00035088 prot_A0A1G4MJR0 [cytoplasm] => H+ [vacuolar membrane] + ADP [vacuolar membrane] + 1-phosphatidyl-1D-myo-inositol 3-phosphate (1-18:0, 2-18:1) [vacuolar membrane]
   Genes: A0A1G4MIP2_LACFM and A0A1G4MJR0_LACFM

23. phosphatidylinositol 3-kinase (1-18:1, 2-18:1), vacuolar membrane (No1)
   ATP [vacuolar membrane] + 1-phosphatidyl-1D-myo-inositol (1-18:1, 2-18:1) [vacuolar membrane] + 0.00035088 prot_A0A1G4MIP2 [cytoplasm] + 0.00035088 prot_A0A1G4MJR0 [cytoplasm] => H+ [vacuolar membrane] + ADP [vacuolar membrane] + 1-phosphatidyl-1D-myo-inositol 3-phosphate (1-18:1, 2-18:1) [vacuolar membrane]
   Genes: A0A1G4MIP2_LACFM and A0A1G4MJR0_LACFM

24. L-isoleucine transport
   L-isoleucine [vacuole] => L-isoleucine [cytoplasm]
   Genes: A0A1G4MGQ7_LACFM

25. L-isoleucine transport (reversible)
   L-isoleucine [cytoplasm] => L-isoleucine [vacuole]
   Genes: A0A1G4MGQ7_LACFM

26. L-isoleucine transport
   H+ [vacuole] + L-isoleucine [vacuole] => H+ [cytoplasm] + L-isoleucine [cytoplasm]
   Genes: A0A1G4M701_LACFM or A0A1G4MFB8_LACFM

27. L-leucine transport, vacuoluar
   L-leucine [vacuole] => L-leucine [cytoplasm]
   Genes: A0A1G4MGQ7_LACFM

28. L-leucine transport, vacuoluar (reversible)
   L-leucine [cytoplasm] => L-leucine [vacuole]
   Genes: A0A1G4MGQ7_LACFM

29. L-leucine transport, vacuoluar
   H+ [vacuole] + L-leucine [vacuole] => H+ [cytoplasm] + L-leucine [cytoplasm]
   Genes: A0A1G4M701_LACFM or A0A1G4MFB8_LACFM

30. L-tyrosine transport
   L-tyrosine [vacuole] => L-tyrosine [cytoplasm]
   Genes: A0A1G4MGQ7_LACFM

31. L-tyrosine transport (reversible)
   L-tyrosine [cytoplasm] => L-tyrosine [vacuole]
   Genes: A0A1G4MGQ7_LACFM

32. L-tyrosine transport
   H+ [vacuole] + L-tyrosine [vacuole] => H+ [cytoplasm] + L-tyrosine [cytoplasm]
   Genes: A0A1G4M701_LACFM or A0A1G4MFB8_LACFM

Subsystem: Autophagy - yeast